A KEGG organism pathway
Organism: Paracoccus yeei (Prokaryotes > Bacteria > Alphaproteobacteria > Paracoccus)
The steps and any description are KEGG's general ones. This genome's genes are matched to them by orthology.

Reactions
alpha-D-Ribose 1-methylphosphonate 5-triphosphate => alpha-D-Ribose 1-methylphosphonate 5-phosphate. alpha-D-Ribose 1-methylphosphonate 5-triphosphate + H2O <=> alpha-D-Ribose 1-methylphosphonate 5-phosphate + Diphosphate (R10186, EC 3.6.1.63). Catalysed by alpha-D-ribose 1-methylphosphonate 5-triphosphate diphosphatase: A6J80_14640, A6J80_06210.
alpha-D-Ribose 1,2-cyclic phosphate 5-phosphate => D-Ribose 1,5-bisphosphate. alpha-D-Ribose 1,2-cyclic phosphate 5-phosphate + H2O <=> D-Ribose 1,5-bisphosphate (R10205, EC 3.1.4.55). Catalysed by phosphoribosyl 1,2-cyclic phosphate phosphodiesterase: A6J80_15135.

Name of this pathway: Phosphonate and phosphinate metabolism - Paracoccus yeei
KEGG pathway pye00440
Class: Metabolism > Metabolism of other amino acids

Natural products containing carbon-phosphorous bonds, so-called C-P compounds, are derivatives of phosphonate and phosphinate with substitution of alkyl group for hydrogen of phosphorus-hydrogen bonds. C-P compounds have been found in many organisms, but only protists and bacteria, mostly Actinobacteria, have biosynthetic capacity. A common reaction in the biosynthetic pathway is C-P bond forming reaction from phosphoenolpyruvate (PEP) to phosphonopyruvate (PnPy) catalyzed by PEP phosphomutase. 2-Aminoethylphosphonate (AEP) is the most abundant C-P compound in the natural world. AEP derivatives include phosphonoprotein, phosphonoglycan, and phosphonolipid. Other known C-P compounds are bioactive substances used in medicine (antibiotics) and agriculture (herbicide) such as fosfomycin, FR-33289, rhizocticin, and bialaphos.
